Exopolysaccharide biosynthesis - Olsenella sp. oral taxon 807
KEGG pathway olo00543
Organism: Olsenella sp. oral taxon 807 (Prokaryotes > Bacteria > Actinomycetota > Olsenella)
Derived from the reference map by orthology, which does not show that the pathway is active here.
Class: Metabolism > Glycan biosynthesis and metabolism

## Genes
- ADJ70_08935: phospho-N-acetylmuramoyl-pentapeptide-transferase [K02851; EC 2.7.8.33, 2.7.8.35]
- ADJ70_09585: serine acetyltransferase [K00640; EC 2.3.1.30]
